MapMan bin: Polyamine metabolism > polyamine conjugation
Species: Triticum dicoccoides
Database: MapMan bin assignment (PLAZA 5.0)
Identifier: 8.4
Parent bin: Polyamine metabolism
Child terms with annotated genes: Polyamine metabolism > polyamine conjugation > polyamine N-acetyltransferase (NATA) (4)

Polyamine metabolism > polyamine conjugation > polyamine N-acetyltransferase (NATA) (4):
- TRIDC4AG055030
- TRIDC4AG067330
- TRIDC4BG053600
- TRIDC5BG006280
